DTTP biosynthesis in Brevibacillus borstelensis AK1

Class: Pyrimidine metabolism. Proteins placed by automatic annotation (unreviewed entries).

Member: thymidylate synthase (EC 2.1.1.45). Genes: thyA (I532_14143, M8E940)
  dUMP + (6R)-5,10-methylene-5,6,7,8-tetrahydrofolate = 7,8-dihydrofolate + dTMP [RHEA:12104]
Member: thymidylate synthase (FAD) (EC 2.1.1.148). Genes: thyX (I532_04035, M8EH01)
  dUMP + (6R)-5,10-methylene-5,6,7,8-tetrahydrofolate + NADPH + H(+) = dTMP + (6S)-5,6,7,8-tetrahydrofolate + NADP(+) [RHEA:29043]
